L-cysteine biosynthesis in Parvibium lacunae

Class: Amino-acid biosynthesis. Proteins placed by automatic annotation (unreviewed entries).

Sub-pathway: L-cysteine from L-serine
Step 2 of 2: cysteine synthase (EC 2.5.1.47). Genes: DU000_06740 (A0A368L4J9), cysK (DU000_07055, A0A368L4P5)
  O-acetyl-L-serine + hydrogen sulfide = L-cysteine + acetate [RHEA:14829]
